One subsystem of EMBL GEMs Chitinophaga rupis DSM 21039, a genome-scale metabolic model of Chitinophaga rupis DSM 21039: 19 reactions and 19 genes.
The model file names no subsystems; reactions are grouped by the subsystem or pathway that their identifiers have in BiGG, VMH, KEGG or MetaCyc, so a group may be only a fragment of its pathway.

reaction | equation | compartment | EC | gene rule | PMID
3-hydroxyisobutyryl-CoA hydrolase | H2O + (S)-3-Hydroxyisobutyryl-CoA => CoA + H+ + 3-Hydroxy-2-methylpropanoate | cytosol | 3.1.2.4 | - | -
3-hydroxyisobutyrate dehydrogenase | NAD+ + 3-Hydroxy-2-methylpropanoate => H+ + NADH + (S)-Methylmalonate semialdehyde | cytosol | 1.1.1.35 | - | -
Acetolactate synthase | H+ + 2 Pyruvate => (S)-2-Acetolactate + CO2 | cytosol | 2.2.1.6 | WP_089913795.1 and WP_089913798.1 | -
Ketol-acid reductoisomerase (2,3-dihydroxy-3-methylbutanoate) | (R)-2,3-Dihydroxy-3-methylbutanoate + NADP+ <=> (S)-2-Acetolactate + H+ + NADPH | cytosol | 1.1.1.86 | - | -
Acyl CoA dehydrogenase  isobutyryl CoA | O2 + 2 Isobutyryl-CoA => 2 H2O + 2 2-Methylprop-2-enoyl-CoA | cytosol | 1.3.99.2 | WP_089907475.1 or WP_089920254.1 | -
Dihydroxy-acid dehydratase (2,3-dihydroxy-3-methylbutanoate) | (R)-2,3-Dihydroxy-3-methylbutanoate => 3-Methyl-2-oxobutanoate + H2O | cytosol | 4.2.1.9 | WP_089909225.1 or WP_089913800.1 | -
2-isopropylmalate synthase | 3-Methyl-2-oxobutanoate + Acetyl-CoA + H2O => 3-Carboxy-3-hydroxy-4-methylpentanoate + CoA + H+ | cytosol | 2.3.3.13 | WP_089908590.1 or WP_089913581.1 | -
2-isopropylmalate hydratase | 2-Isopropylmaleate + H2O <=> 3-Carboxy-3-hydroxy-4-methylpentanoate | cytosol | 4.2.1.33 | WP_089908587.1 or (WP_089908587.1 and WP_089908588.1) or (WP_089913588.1 and WP_089913594.1) | -
Valine transaminase | 2-Oxoglutarate + L-Valine <=> 3-Methyl-2-oxobutanoate + L-Glutamate | cytosol | 2.6.1.6 | WP_089910615.1 or WP_089913803.1 or WP_089918519.1 | -
Isoleucine transaminase | 2-Oxoglutarate + L-Isoleucine <=> (S)-3-Methyl-2-oxopentanoate + L-Glutamate | cytosol | 2.6.1.42 | WP_089910615.1 or WP_089913803.1 or WP_089918519.1 | -
Leucine transaminase | 2-Oxoglutarate + L-Leucine <=> 4-Methyl-2-oxopentanoate + L-Glutamate | cytosol | 2.6.1.67 | WP_089910615.1 or WP_089918519.1 | -
Leucine transaminase (irreversible) | 4-Methyl-2-oxopentanoate + L-Glutamate => 2-Oxoglutarate + L-Leucine | cytosol | 2.6.1.67 | WP_089913803.1 | -
3-isopropylmalate dehydrogenase | 3-Carboxy-2-hydroxy-4-methylpentanoate + NAD+ => 3-Carboxy-4-methyl-2-oxopentanoate + H+ + NADH | cytosol | 1.1.1.85 | WP_089908593.1 or WP_089913584.1 | -
2-Oxo-4-methyl-3-carboxypentanoate decarboxylation | 3-Carboxy-4-methyl-2-oxopentanoate + H+ => 4-Methyl-2-oxopentanoate + CO2 | cytosol | 1.1.1.85 | none (spontaneous) | -
3-isopropylmalate dehydratase | 3-Carboxy-2-hydroxy-4-methylpentanoate <=> 2-Isopropylmaleate + H2O | cytosol | 4.2.1.33 | WP_089908587.1 or (WP_089908587.1 and WP_089908588.1) or (WP_089913588.1 and WP_089913594.1) | -
L-threonine deaminase | L-Threonine => 2-Oxobutanoate + Ammonium | cytosol | 4.3.1.19 | WP_089913789.1 or WP_089914800.1 | -
2-aceto-2-hydroxybutanoate synthase | 2-Oxobutanoate + H+ + Pyruvate => (S)-2-Aceto-2-hydroxybutanoate + CO2 | cytosol | 2.2.1.6 | WP_089913795.1 and WP_089913798.1 | -
Ketol-acid reductoisomerase (2-Acetolactate) | (S)-2-Aceto-2-hydroxybutanoate + H+ + NADPH <=> (R)-2,3-Dihydroxy-3-methylpentanoate + NADP+ | cytosol | 1.1.1.86 | - | -
Dihydroxy-acid dehydratase (2,3-dihydroxy-3-methylpentanoate) | (R)-2,3-Dihydroxy-3-methylpentanoate => (S)-3-Methyl-2-oxopentanoate + H2O | cytosol | 4.2.1.9 | WP_089909225.1 or WP_089913800.1 | -

Genes: WP_089913795.1, WP_089913798.1, WP_089907475.1, WP_089920254.1, WP_089909225.1, WP_089913800.1, WP_089910615.1, WP_089913803.1, WP_089918519.1, WP_089908593.1, WP_089913584.1, WP_089908587.1, WP_089908588.1, WP_089913588.1, WP_089913594.1, WP_089908590.1, WP_089913581.1, WP_089913789.1, WP_089914800.1

Subsystem: Valine, leucine, and isoleucine metabolism